2-deoxy-D-ribose 1-phosphate degradation in Pectobacterium parmentieri

Class: Carbohydrate degradation. Proteins placed by automatic annotation (unreviewed entries).

Sub-pathway: D-glyceraldehyde 3-phosphate and acetaldehyde from 2-deoxy-alpha-D-ribose 1-phosphate
Step 2 of 2: deoxyribose-phosphate aldolase (EC 4.1.2.4). Genes: deoC (W5S_1896, A0A0H3I7T4)
  2-deoxy-D-ribose 5-phosphate = D-glyceraldehyde 3-phosphate + acetaldehyde [RHEA:12821]
